# alpha-Linolenic acid metabolism - Stutzerimonas zhaodongensis
KEGG pathway pzd00592
Organism: Stutzerimonas zhaodongensis (Prokaryotes > Bacteria > other Gammaproteobacteria > Stutzerimonas)
Genes are placed on KEGG's reference pathway by orthology. The organism may not use every step.
Class: Metabolism > Lipid metabolism

[Reactions]
  3-Oxo-OPC8-CoA => OPC6-CoA. OPC6-CoA + Acetyl-CoA <=> CoA + 3-Oxo-OPC8-CoA (R07891, EC 2.3.1.16). Catalysed by acetyl-CoA acyltransferase: KQ248_17820, fadA (KQ248_18275).
  3-Oxo-OPC6-CoA => OPC4-CoA. OPC4-CoA + Acetyl-CoA <=> CoA + 3-Oxo-OPC6-CoA (R07895, EC 2.3.1.16). Catalysed by acetyl-CoA acyltransferase: KQ248_17820, fadA.
  3-Oxo-OPC4-CoA => (+)-7-Isojasmonic acid CoA. (+)-7-Isojasmonic acid CoA + Acetyl-CoA <=> CoA + 3-Oxo-OPC4-CoA (R07899, EC 2.3.1.16). Catalysed by acetyl-CoA acyltransferase: KQ248_17820, fadA.
